Organism: Arabidopsis thaliana
Source: MapMan bin assignment (MapMan store resource 532)

Genes assigned to this bin (5):
JMJ14, MEE27, AT2G38950, JMJ18, PKDM7D

MapMan bin: Chromatin organisation > post-translational histone modification > histone methylation > JmjC-domain histone demethylase activities > histone demethylase (PKDM7)
Identifier: 12.3.1.4.5
Parent bin: Chromatin organisation > post-translational histone modification > histone methylation > JmjC-domain histone demethylase activities
